Gut microbiome atlas model msp_0949: Primary bile acid biosynthesis
Organism: unclassified Erysipelotrichaceae (metagenomic species pangenome msp_0949)
4 reactions.
The model file names no subsystems; reactions are grouped by the subsystem or pathway that their identifiers have in BiGG, VMH, KEGG or MetaCyc, so a group may be only a fragment of its pathway.

- H2O + Taurocholate <-> Taurine + Cholate in the cytosol. Taurocholate amidohydrolase (EC 3.5.1.24), no gene assigned.
- H2O + Taurochenodeoxycholate <-> Taurine + Chenodiol in the cytosol. chenodeoxycholoyltaurine amidohydrolase (EC 3.5.1.24, 3.5.1.74), no gene assigned.
- H2O + Glycochenodeoxycholate <-> Glycine + Chenodiol in the cytosol. Glycochenodeoxycholate amidohydrolase (EC 3.5.1.24), no gene assigned.
- H2O + Glycocholate <-> Glycine + Cholate in the cytosol. Glycocholate amidohydrolase (EC 3.5.1.24), no gene assigned.